miR-331-3p (seed CCCCUGG)
Macaca mulatta, TargetScanHuman 8.0

Members: mml-miR-331-3p GCCCCUGGGCCUAUCCUAGAA

Method: default predictions from seed matches in 3' UTRs; a lower score predicts stronger repression; sites lie in this species' sequence aligned to the human 3' UTR, and genes are matched by the human symbol

Cumulative weighted context++ score -0.4 or lower (29):
AC110619.2, AL033381.1, ARHGEF37, ATOH8, B4GALT2, BCL2L14, C19orf10, CNOT10, CPLX2, DNAJC14, DUSP5, EPOP, HOXC4, HRK, LOXHD1, LRRC4B, NRP2, PSME1, PSME3, RARG, SNX12, SNX21, SYT7, TNF, TSPAN18,
ZC3H12B, ZCCHC24, ZNF394, ZNF513

Score from -0.4 to -0.2 (63):
- SOCS1 (suppressor of cytokine signaling 1)
- KDELR1 (KDEL endoplasmic reticulum protein retention receptor 1)
- RSAD1 (radical S-adenosyl methionine domain containing 1)
- GPR26 (G protein-coupled receptor 26)
- MDGA1 (MAM domain containing glycosylphosphatidylinositol anchor 1)
- SEMA7A (semaphorin 7A)
- RAB35 (RAB35, member RAS oncogene family)
- RCC2 (regulator of chromosome condensation 2)
- KSR1 (kinase suppressor of ras 1)
- GAREML
- TSC22D4 (TSC22 domain family member 4)
- RP11-770J1.4
- C9orf9
- XYLT2 (xylosyltransferase 2)
- FNDC4 (fibronectin type III domain containing 4)
- MSI1 (musashi RNA binding protein 1)
- USP2 (ubiquitin specific peptidase 2)
- C6orf89
- SEC61A1 (SEC61 translocon subunit alpha 1)
- WDR55 (WD repeat domain 55)
- TMEM151A (transmembrane protein 151A)
- PIMREG (PICALM interacting mitotic regulator)
- PLCG1 (phospholipase C gamma 1)
- SLC35A1 (solute carrier family 35 member A1)
- AGBL4
- RIC8B (RIC8 guanine nucleotide exchange factor B)
- TOMM40 (translocase of outer mitochondrial membrane 40)
- CREBRF (CREB3 regulatory factor)
- TRERF1 (transcriptional regulating factor 1)
- NTN1 (netrin 1)
- IGLON5 (IgLON family member 5)
- ANKRD6 (ankyrin repeat domain 6)
- PHC2 (polyhomeotic homolog 2)
- PEF1 (penta-EF-hand domain containing 1)
- CASC3 (CASC3 exon junction complex subunit)
- LDLRAD2 (low density lipoprotein receptor class A domain containing 2)
- BCL2L2-PABPN1
- HYCC1 (hyccin PI4KA lipid kinase complex subunit 1)
- KCNE1 (potassium voltage-gated channel subfamily E regulatory subunit 1)
- MPP2 (MAGUK p55 scaffold protein 2)
- CASK (calcium/calmodulin dependent serine protein kinase)
- TXLNA (taxilin alpha)
- PABPN1 (poly(A) binding protein nuclear 1)
- RNF122 (ring finger protein 122)
- NEUROD2 (neuronal differentiation 2)
- ARRB1 (arrestin beta 1)
- SMARCD1 (SWI/SNF related, matrix associated, actin dependent regulator of chromatin, subfamily d, member 1)
- PASD1 (PAS domain containing repressor 1)
- BAK1 (BCL2 antagonist/killer 1)
- HIRIP3 (HIRA interacting protein 3)
- DYNLL2 (dynein light chain LC8-type 2)
- SACK1F (scaffolding CK1 anchoring protein F)
- GBA1 (glucosylceramidase beta 1)
- PRKAA2 (protein kinase AMP-activated catalytic subunit alpha 2)
- TGFBR1 (transforming growth factor beta receptor 1)
- WNK1 (WNK lysine deficient protein kinase 1)
- AC002472.13
- LSP1 (lymphocyte specific protein 1)
- NOVA2 (NOVA alternative splicing regulator 2)
- VCP (valosin containing protein)
- ECE2 (endothelin converting enzyme 2)
- PDGFRB (platelet derived growth factor receptor beta)
- ARID3A (AT-rich interaction domain 3A)

Score weaker than -0.2, or not scored (156):
THBS1, RP11-343C2.12, FBXL19, PLPP7, RAP1A, RAPGEF2, STRN, TNFRSF13C, IRS4, PTGIR, GJC1, FBXO41, USP46, MLEC, TPCN1, HSPA6, DNAJC27, U2SURP, DNAAF9, NOTCH3, DLGAP3, DDTL, POLDIP2, ERF, TOX4,
FZD4, FGF11, ITGA9, FBXW2, AP2A1, CSNK2A1, YPEL4, FURIN, WASF2, SLC25A1, MEIS1, MTF1, PTRH1, KPNA6, POLR3H, MMS19, ALX4, POFUT4, IGF2BP1, ADGRL3, WAC, CNOT2, SLC39A14, DLST, C6orf195,
COA7, C3orf36, EMC7, SFXN2, KCNC3, ENSA, CPSF2, FSTL1, HDAC5, CAMK1D, APOC4, MYRIP, EXOC7, RHOG, RHPN1, RNF144B, OTUD5, TIMM13, PTPRD, HNRNPA1, IQCK, ATG2A, SRGAP3, DNAJB1, ANKRD13B,
AAK1, MEIS2, ZHX3, GRIK3, SLC6A17, SCAI, WIZ, KMT2D, XKR4, PHF8, SPNS2, CCDC85C, CHIC1, TASOR, NLN, ZNF609, UGGT1, F10, MLLT6, MRS2, SFT2D2, RNF150, SNX17, C20orf112, GTPBP1,
KLHL18, TAOK2, SYNGAP1, CBX7, RTN2, RS1, POU2F1, EFHC1, ANKRD52, MBD6, PLEKHA3, DNAJB5, ZNF593, KHNYN, KLHDC7A, ZBTB39, PHACTR4, TRAF4, WSCD1, CACNA1C, B4GALT5, RIMS4, LRRC14, CDK16, NAIF1,
ARHGAP8, PLEKHO1, C1RL, PDF, ATXN7L3, KCNK15, KCNK5, MIDEAS, KCNE4, TMEM63C, NACC1, HEXA, RIOX2, HES7, DTX1, AGO3, DELE1, NOX5, KCMF1, FAM135B, RAB5B, AIRIM, RGP1, TCEANC2, PPARGC1B,
NKIRAS2, CSMD2, ATP1B4, TMEM86A, EIF4B, BRPF1
